Molybdopterin biosynthesis in Hericium alpestre

Class: Cofactor biosynthesis. Proteins placed by automatic annotation (unreviewed entries).

Member: cyclic pyranopterin monophosphate synthase (EC 4.6.1.17). Genes: EWM64_g1868 (A0A4Z0A520)
  (8S)-3',8-cyclo-7,8-dihydroguanosine 5'-triphosphate = cyclic pyranopterin phosphate + diphosphate [RHEA:49580]
